N(7)-methylguanine-tRNA biosynthesis in Scopulibacillus darangshiensis

Class: tRNA modification. Proteins placed by automatic annotation (unreviewed entries).

Member: tRNA (guanine(46)-N(7))-methyltransferase (EC 2.1.1.33). Genes: trmB (EV207_11990, A0A4R2NX97)
  guanosine(46) in tRNA + S-adenosyl-L-methionine = N(7)-methylguanosine(46) in tRNA + S-adenosyl-L-homocysteine [RHEA:42708]
